A KEGG organism pathway
Organism: Nicoliella spurrieriana (Prokaryotes > Bacteria > Bacilli > Nicoliella)
Projected from a reference pathway through KEGG orthologs, so not all of it need apply to this organism.

## Reactions
  trans-3-Chloro-2-propene-1-ol => trans-3-Chloroallyl aldehyde. trans-3-Chloro-2-propene-1-ol + NAD+ <=> trans-3-Chloroallyl aldehyde + NADH + H+ (R05233, EC 1.1.1.1). Catalysed by alcohol dehydrogenase, propanol-preferring: adhP (MOO44_02945).
  cis-3-Chloro-2-propene-1-ol => cis-3-Chloroallyl aldehyde. cis-3-Chloro-2-propene-1-ol + NAD+ <=> cis-3-Chloroallyl aldehyde + NADH + H+ (R05234, EC 1.1.1.1). Catalysed by alcohol dehydrogenase, propanol-preferring: adhP.

The pathway described above: Chloroalkane and chloroalkene degradation - Nicoliella spurrieriana
KEGG pathway lbe00625
Class: Metabolism > Xenobiotics biodegradation and metabolism
